LINC01560
Organism: Homo sapiens
Evidence: text mining, prediction, high-throughput screens or automatic expansion of pathway diagrams; not curated as such by hand
Identifier: Q8TB33
Protein name: Putative uncharacterized protein encoded by LINC01560

Text-mined or predicted regulation:
1. Transcription factors without a cited paper, each regulates transcription of LINC01560: CTCF, GATA3, SPI1, STAT1, TFAP2C [PAZAR, DoRothEA confidence D]